MapMan bin: External stimuli response > pathogen > defense mechanisms > systemic acquired resistance (SAR) > pipecolic acid metabolism
Species: Micromonas commoda
Database: MapMan bin assignment (PLAZA 5.0)
Identifier: 26.9.3.1.5
Parent bin: External stimuli response > pathogen > defense mechanisms > systemic acquired resistance (SAR)
Child terms with annotated genes: External stimuli response > pathogen > defense mechanisms > systemic acquired resistance (SAR) > pipecolic acid metabolism > cyclodeaminase (SARD4) (1)

External stimuli response > pathogen > defense mechanisms > systemic acquired resistance (SAR) > pipecolic acid metabolism > cyclodeaminase (SARD4) (1):
MCO05G070
